Protein translocation > chloroplast > inner envelope Sec2 post-import insertion system > component SecE2
Oryza brachyantha, MapMan bin assignment (PLAZA 5.0)

Identifier: 23.1.4.3
Parent bin: Protein translocation > chloroplast > inner envelope Sec2 post-import insertion system

Genes assigned to this bin (1):
- OB09G18780
